Pathway: mRNA surveillance pathway - Methanopyrus kandleri
KEGG pathway mka03015
Organism: Methanopyrus kandleri (Prokaryotes > Archaea > Methanobacteriota > Methanopyrus)
Projected from a reference pathway through KEGG orthologs, so not all of it need apply to this organism.
Class: Genetic Information Processing > Translation

The mRNA surveillance pathway is a quality control mechanism that detects and degrades abnormal mRNAs. These pathways include nonsense-mediated mRNA decay (NMD), nonstop mRNA decay (NSD), and no-go decay (NGD). NMD is a mechanism that eliminates mRNAs containing premature translation-termination codons (PTCs). In vertebrates, PTCs trigger efficient NMD when located upstream of an exon junction complex (EJC). Upf3, together with Upf1 and Upf2, may signal the presence of the PTC to the 5'end of the transcript, resulting in decapping and rapid exonucleolytic digestion of the mRNA. In the NSD pathway, which targets mRNAs lacking termination codons, the ribosome is believed to translate through the 3' untranslated region and stall at the end of the poly(A) tail. NSD involves an eRF3-like protein, Ski7p, which is hypothesized to bind the empty A site of the ribosome and recruit the exosome to degrade the mRNA from the 3' end. NGD targets mRNAs with stalls in translation elongation for endonucleolytic cleavage in a process involving the Dom34 and Hbs1 proteins.

Genes
- erf1 (MK0759): Peptide chain release factor eRF1 [K03265]
- MK0038: Predicted RNA-binding protein [K06965]
